One subsystem of AGORA2 Bifidobacterium longum BXY01, a genome-scale metabolic model of Bifidobacterium longum BXY01, version 2.01: 7 reactions and 13 genes.

1. b-galactosidase, EC 3.2.1.23
   H2O + Lactose → D-Galactose + D-glucose  (cytosol)
   Genes: Bifidobacterium_longum_BXY01__.RAST.CDS.2026 or Bifidobacterium_longum_BXY01__.RAST.CDS.796 or Bifidobacterium_longum_BXY01__.RAST.CDS.444 or Bifidobacterium_longum_BXY01__.RAST.CDS.561 or Bifidobacterium_longum_BXY01__.RAST.CDS.2011 or Bifidobacterium_longum_BXY01__.RAST.CDS.1600 or Bifidobacterium_longum_BXY01__.RAST.CDS.800

2. Galactokinase, EC 2.7.1.6
   ATP + D-Galactose → ADP + D-galactopyranose 1-phosphate + H+  (cytosol)
   Genes: Bifidobacterium_longum_BXY01__.RAST.CDS.489

3. Galactose-1-Phosphate Uridylyltransferase, EC 2.7.7.10, 2.7.7.64
   D-galactopyranose 1-phosphate + H+ + UTP ⇌ Diphosphate + UDP-D-galactose(2-)  (cytosol)
   Genes: Bifidobacterium_longum_BXY01__.RAST.CDS.488

4. UDPglucose 4-Epimerase, EC 5.1.3.2
   UDPglucose ⇌ UDP-D-galactose(2-)  (cytosol)
   Genes: Bifidobacterium_longum_BXY01__.RAST.CDS.1619 or Bifidobacterium_longum_BXY01__.RAST.CDS.1728 or Bifidobacterium_longum_BXY01__.RAST.CDS.1768

5. UDPglucose-Hexose-1-Phosphate Uridylyltransferase, EC 2.7.7.12
   D-galactopyranose 1-phosphate + UDPglucose ⇌ D-Glucose 1-phosphate + UDP-D-galactose(2-)  (cytosol)

6. UTP-Glucose-1-Phosphate Uridylyltransferase, EC 2.7.7.9
   D-Glucose 1-phosphate + H+ + UTP ⇌ Diphosphate + UDPglucose  (cytosol)
   Genes: Bifidobacterium_longum_BXY01__.RAST.CDS.1095

7. Tagatose-bisphosphate aldolase, EC 4.1.2.40
   D-Tagatose 1,6-biphosphate ⇌ Dihydroxyacetone phosphate + Glyceraldehyde 3-phosphate  (cytosol)

Genes: Bifidobacterium_longum_BXY01__.RAST.CDS.489, Bifidobacterium_longum_BXY01__.RAST.CDS.488, Bifidobacterium_longum_BXY01__.RAST.CDS.1095, Bifidobacterium_longum_BXY01__.RAST.CDS.2026, Bifidobacterium_longum_BXY01__.RAST.CDS.796, Bifidobacterium_longum_BXY01__.RAST.CDS.444, Bifidobacterium_longum_BXY01__.RAST.CDS.561, Bifidobacterium_longum_BXY01__.RAST.CDS.2011, Bifidobacterium_longum_BXY01__.RAST.CDS.1600, Bifidobacterium_longum_BXY01__.RAST.CDS.800, Bifidobacterium_longum_BXY01__.RAST.CDS.1619, Bifidobacterium_longum_BXY01__.RAST.CDS.1728, Bifidobacterium_longum_BXY01__.RAST.CDS.1768

Subsystem: Galactose metabolism